Pathway: Carbon fixation pathways in prokaryotes - Burkholderia orbicola
KEGG pathway bcm00720
Organism: Burkholderia orbicola (Prokaryotes > Bacteria > Betaproteobacteria > Burkholderia)
The steps and any description are KEGG's general ones. This genome's genes are matched to them by orthology.
Class: Metabolism > Energy metabolism

Carbon fixation is an important pathway for autotrophs living in various environments. Plants and cyanobacteria fix CO2 as organic compounds using solar energy mainly by the reductive pentose phosphate cycle (also called Calvin cycle, Calvin-Benson cycle, or Calvin-Benson-Bassham cycle). There are, at least, five additional carbon fixation pathways known to exist in autotrophic bacteria and archaea, which differ in reducing compounds, energy source, and oxygen sensitivity of enzymes. (i) The reductive citric acid cycle (Arnon-Buchanan cycle) is found in microaerophiles and anaerobes, such as green sulfur bacteria. In one complete turn of this cycle, four molecules of CO2 are fixed by the enzymes that are sensitive to oxygen, resulting in the production of one molecule of oxaloacetate, which is itself an intermediate of the cycle. (ii) The reductive acetyl-CoA pathway (Wood-Ljungdahl pathway) is found in strictly anaerobic bacteria and archaea (Proteobacteria, Planctomycetes, Spirochaetes, and Euryarchaeota), some of which are methane-forming. A bifunctional enzyme, carbon monoxide dehydrogenase/acetyl-CoA synthase, catalyzes the reactions from CO2 to CO and from CO2 to a methyl group, and then to generate acetyl-CoA. (iii) The 3-hydroxypropionate bicycle is found in some green non-sulphur bacteria of the family Chloroflexaceae. In one complete turn of this bicycle, three molecules of bicarbonate are converted into one molecule of pyruvate. In addition, this bicycle provides the secondary benefit of useful intermediates for biosynthesis: acetyl-CoA, glyoxylate, and succinyl-CoA. (iv) The hydroxypropionate-hydroxybutyrate cycle is found in aerobic Crenarchaeota, Acidianus, Metallosphaera, and Sulfolobales. Some of the intermediates and the carboxylation reactions are the same as in the 3-hydroxypropionate bicycle. One complete turn of this cycle generates two molecules of acetyl-CoA, one of which is reutilized in the the cycle and the other is removed for cell material biosynthesis. (v) The dicarboxylate-hydroxybutyrate cycle was named after its intermediates: succinate (a kind of dicarboxylate) and hydroxybutyrate. This cycle has been found only in Ignicoccus hospitals, a strictly anaerobic hyperthermophilic archaea. Recent genome study suggests that this cycle may exist in Desulfurococcales (to which Ignicoccus belongs) and Thermoproteales (a taxon close to the origin of archaea). The first half of the cycle, from acetyl-CoA to succinate-CoA, corresponds to the reductive citric acid cycle and the latter half of the cycle, from succinate-CoA to two molecules of acetyl-CoA, corresponds to the hydroxypropionate-hydroxybutyrate cycle.

Phosphate acetyltransferase-acetate kinase pathway, acetyl-CoA => acetate (module M00579, complete in this genome):
1) Acetyl-CoA <=> Acetyl phosphate. Acetyl-CoA + Orthophosphate <=> CoA + Acetyl phosphate (R00230, EC 2.3.1.8). Catalysed by phosphate acetyltransferase: Bcenmc03_5414.
2) Acetyl phosphate <=> Acetate. ATP + Acetate <=> ADP + Acetyl phosphate (R00315, EC 2.7.2.1). Catalysed by acetate kinase: Bcenmc03_5415.

Reductive citrate cycle (Arnon-Buchanan cycle) (module M00173, partly present):
1) Acetyl-CoA => Pyruvate. Reaction R01196 or R10866. No gene is listed for this step.
2) Pyruvate => Phosphoenolpyruvate. ATP + Pyruvate + H2O <=> AMP + Phosphoenolpyruvate + Orthophosphate (R00199, EC 2.7.9.2). Catalysed by pyruvate, water dikinase: Bcenmc03_2022.
3) Phosphoenolpyruvate => Oxaloacetate. Orthophosphate + Oxaloacetate <=> H2O + Phosphoenolpyruvate + CO2 (R00345, EC 4.1.1.31). Catalysed by phosphoenolpyruvate carboxylase: Bcenmc03_2430.
4) Oxaloacetate => (S)-Malate. (S)-Malate + NAD+ <=> Oxaloacetate + NADH + H+ (R00342, EC 1.1.1.37). Catalysed by malate dehydrogenase: Bcenmc03_3596.
5) (S)-Malate <=> Fumarate. (S)-Malate <=> Fumarate + H2O (R01082, EC 4.2.1.2). Catalysed by fumarate hydratase, class I: Bcenmc03_2219; fumarate hydratase, class II: Bcenmc03_1049.
6) Fumarate <=> Succinate. Quinone + Succinate <=> Hydroquinone + Fumarate (R02164, EC 1.3.5.1). Catalysed by succinate dehydrogenase flavoprotein subunit: Bcenmc03_3592; succinate dehydrogenase iron-sulfur subunit: Bcenmc03_3591, Bcenmc03_6095; succinate dehydrogenase cytochrome b subunit: Bcenmc03_3594; succinate dehydrogenase membrane anchor subunit: Bcenmc03_3593.
7) Succinate => Succinyl-CoA. ATP + Succinate + CoA <=> ADP + Orthophosphate + Succinyl-CoA (R00405, EC 6.2.1.5). Catalysed by succinyl-CoA synthetase alpha subunit: Bcenmc03_2677; succinyl-CoA synthetase beta subunit: Bcenmc03_2678.
8) Succinyl-CoA => 2-Oxoglutarate. Reaction R01197. No gene is listed for this step.
9) 2-Oxoglutarate => Isocitrate. Isocitrate + NADP+ <=> 2-Oxoglutarate + CO2 + NADPH + H+ (R00267, EC 1.1.1.42). Catalysed by isocitrate dehydrogenase: Bcenmc03_2548, Bcenmc03_2549.
10) Isocitrate => cis-Aconitate. Isocitrate <=> cis-Aconitate + H2O (R01900, EC 4.2.1.3). Catalysed by aconitate hydratase: Bcenmc03_3600; aconitate hydratase 2 / 2-methylisocitrate dehydratase: Bcenmc03_5605.
11) cis-Aconitate => Citrate. Citrate <=> cis-Aconitate + H2O (R01325, EC 4.2.1.3). Catalysed by aconitate hydratase: Bcenmc03_3600; aconitate hydratase 2 / 2-methylisocitrate dehydratase: Bcenmc03_5605.
12) Citrate => (3S)-Citryl-CoA. Reaction R01322. No gene is listed for this step.
13) (3S)-Citryl-CoA => Oxaloacetate + Acetyl-CoA. Reaction R00354. No gene is listed for this step.

Further reactions:
* Acetyl-CoA => Malonyl-CoA. ATP + Acetyl-CoA + HCO3- <=> ADP + Orthophosphate + Malonyl-CoA (R00742, EC 6.4.1.2). Catalysed by acetyl-CoA carboxylase, biotin carboxylase subunit: Bcenmc03_0573, Bcenmc03_2953; acetyl-CoA carboxylase carboxyl transferase subunit alpha: Bcenmc03_2095; acetyl-CoA carboxylase carboxyl transferase subunit beta: Bcenmc03_3567; acetyl-CoA carboxylase biotin carboxyl carrier protein: Bcenmc03_0574, Bcenmc03_2952.
* 3-Methylfumaryl-CoA => (3S)-Citramalyl-CoA. 3-Methylfumaryl-CoA + H2O <=> (3S)-Citramalyl-CoA (R09282, EC 4.2.1.153). Catalysed by 3-methylfumaryl-CoA hydratase: Bcenmc03_6655, Bcenmc03_6893.
* Acetoacetyl-CoA => Acetyl-CoA. 2 Acetyl-CoA <=> CoA + Acetoacetyl-CoA (R00238, EC 2.3.1.9). Catalysed by acetyl-CoA C-acetyltransferase: Bcenmc03_1814, Bcenmc03_2783, Bcenmc03_6708, Bcenmc03_6768, Bcenmc03_6830, Bcenmc03_6898.
* 10-Formyltetrahydrofolate => 5,10-Methenyltetrahydrofolate. 5,10-Methenyltetrahydrofolate + H2O <=> 10-Formyltetrahydrofolate + H+ (R01655, EC 3.5.4.9). Catalysed by methylenetetrahydrofolate dehydrogenase (NADP+) / methenyltetrahydrofolate cyclohydrolase: Bcenmc03_2158.
* 5,10-Methenyltetrahydrofolate => 5,10-Methylenetetrahydrofolate. 5,10-Methylenetetrahydrofolate + NADP+ <=> 5,10-Methenyltetrahydrofolate + NADPH (R01220, EC 1.5.1.5). Catalysed by methylenetetrahydrofolate dehydrogenase (NADP+) / methenyltetrahydrofolate cyclohydrolase: Bcenmc03_2158.
* 5,10-Methylenetetrahydrofolate => 5-Methyltetrahydrofolate. 5-Methyltetrahydrofolate + NAD+ <=> 5,10-Methylenetetrahydrofolate + NADH + H+ (R07168, EC 1.5.1.54). Catalysed by methylenetetrahydrofolate reductase (NADH): Bcenmc03_0256.
* Acetate => Acetyl-CoA. ATP + Acetate + CoA <=> AMP + Diphosphate + Acetyl-CoA (R00235, EC 6.2.1.1). Catalysed by acetyl-CoA synthetase: Bcenmc03_1298, Bcenmc03_2216, Bcenmc03_5151, Bcenmc03_5324, Bcenmc03_6706.

Modules complete in this genome:
* Phosphate acetyltransferase-acetate kinase pathway, acetyl-CoA => acetate (M00579)
